CTP biosynthesis via de novo pathway in Peribacillus loiseleuriae

Class: Pyrimidine metabolism. Proteins placed by automatic annotation (unreviewed entries).

Sub-pathway: UDP from UMP (UMPK route)
Step 1 of 1: UMP kinase (EC 2.7.4.22). Genes: pyrH (AC625_07895, A0A0K9GS55)
  UMP + ATP = UDP + ADP [RHEA:24400]

Sub-pathway: CTP from UDP
Step 2 of 2: CTP synthase (glutamine hydrolyzing) (EC 6.3.4.2). Genes: pyrG (AC625_22655, A0A0K9GZF4)
  UTP + L-glutamine + ATP + H2O = CTP + L-glutamate + ADP + phosphate + 2 H(+) [RHEA:26426]
  L-glutamine + H2O = L-glutamate + NH4(+) [RHEA:15889]
  UTP + NH4(+) + ATP = CTP + ADP + phosphate + 2 H(+) [RHEA:16597]
